Lipoprotein biosynthesis (signal peptide cleavage) in Prosthecomicrobium pneumaticum

Class: Protein modification. Proteins placed by automatic annotation (unreviewed entries).

Other members. Genes: lspA (GGQ63_002273, A0A7W9FM48)
